MapMan bin: Solute transport > channels > MCU calcium uniporter complex > channel component MCU
Species: Oryza brachyantha
Database: MapMan bin assignment (PLAZA 5.0)
Identifier: 24.3.15.1
Parent bin: Solute transport > channels > MCU calcium uniporter complex

Genes assigned to this bin (5):
- OB01G43900
- LOC102706900 (calcium uniporter protein 6, mitochondrial-like)
- LOC102712518 (calcium uniporter protein 2, mitochondrial-like)
- OB10G21940
- LOC102717939 (calcium uniporter protein 6, mitochondrial-like)
